Organism: Rubellimicrobium rubrum. Proteins placed by automatic annotation (unreviewed entries).

Member: L-erythrulose-1-phosphate isomerase (EC 5.3.1.33). Genes: tpiA (FHG66_07215, A0A5C4N1N2)
  L-erythrulose 1-phosphate = D-erythrulose 4-phosphate [RHEA:49588]

Pathway: erythritol degradation (carbohydrate metabolism) in Rubellimicrobium rubrum.
